Organism: Zostera marina
Source: MapMan bin assignment (PLAZA 5.0)

Receptor (4):
Zosma01g02240, Zosma01g23640, Zosma05g12630, Zosma06g07640

MapMan bin: Phytohormone action > signalling peptides > NCRP (non-cysteine-rich-peptide) category > IDL-peptide activity
Identifier: 11.10.1.5
Parent bin: Phytohormone action > signalling peptides > NCRP (non-cysteine-rich-peptide) category
Child terms with annotated genes: Phytohormone action > signalling peptides > NCRP (non-cysteine-rich-peptide) category > IDL-peptide activity > IDA/IDL-peptide receptor (HAESA) (4)
